Organism: Solanum pennellii
Source: SpennelliiCyc enzyme list, placed on PMN pathways by enzyme name (computationally predicted pathway/genome database)

Reactions in order:
1. 5-hydroxy-CTP + H2O => 5-hydroxy-CMP + diphosphate + H+ (EC 3.6.1)
   no enzyme is linked to this step in the database
2. dUTP + H2O => H+ + dUMP + diphosphate (EC 3.6.1.23, 3.6.1.9)
   enzyme: dUTP diphosphatase, encoded by Sopen01g043550, Sopen07g017870, Sopen02g006620, Sopen04g033830, Sopen01g041550
3. dCTP + H2O => H+ + dCMP + diphosphate (EC 3.6.1.9, 3.6.1.12, 3.6.1.65)
   enzyme: dCTP pyrophosphohydrolase, encoded by Sopen06g034520, Sopen09g033200, Sopen09g035870, Sopen06g026940

Genes (9): Sopen01g043550, Sopen07g017870, Sopen02g006620, Sopen04g033830, Sopen01g041550, Sopen06g034520, Sopen09g033200, Sopen09g035870, Sopen06g026940

The pathway described above is: pyrimidine deoxyribonucleotides dephosphorylation

Identifier: PWY-7206
Pathway class: Metabolic Clusters; Pyrimidine Deoxyribonucleoside Degradation
Evidence in the reference record: experimental
